5-phospho-alpha-D-ribose 1-diphosphate biosynthesis in Paraburkholderia dioscoreae

Class: Metabolic intermediate biosynthesis. Proteins placed by automatic annotation (unreviewed entries).

Sub-pathway: 5-phospho-alpha-D-ribose 1-diphosphate from D-ribose 5-phosphate (route I)
Step 1 of 1: ribose-phosphate diphosphokinase (EC 2.7.6.1). Genes: prs (PDMSB3_0411, A0A5Q4YSH1)
  D-ribose 5-phosphate + ATP = 5-phospho-alpha-D-ribose 1-diphosphate + AMP + H(+) [RHEA:15609]

Sub-pathway: 5-phospho-alpha-D-ribose 1-diphosphate from D-ribose 5-phosphate (route II)
Step 3 of 3: ribose 1,5-bisphosphate phosphokinase (EC 2.7.4.23). Genes: phnN (PDMSB3_0933, A0A5Q4ZJG4)
  alpha-D-ribose 1,5-bisphosphate + ATP = 5-phospho-alpha-D-ribose 1-diphosphate + ADP [RHEA:20109]
